# Carbon fixation in photosynthetic organisms - Olleya aquimaris
KEGG pathway oaq00710
Organism: Olleya aquimaris (Prokaryotes > Bacteria > Bacteroidota > Olleya)
Projected from a reference pathway through KEGG orthologs, so not all of it need apply to this organism.
Class: Metabolism > Energy metabolism

CAM (Crassulacean acid metabolism), dark (module M00168, complete in this genome):
(1) Phosphoenolpyruvate + CO2 => Oxaloacetate. Orthophosphate + Oxaloacetate <=> H2O + Phosphoenolpyruvate + CO2 (R00345, EC 4.1.1.31). Catalysed by phosphoenolpyruvate carboxylase: DZC78_12710.
(2) Oxaloacetate => (S)-Malate. (S)-Malate + NAD+ <=> Oxaloacetate + NADH + H+ (R00342, EC 1.1.1.37). Catalysed by malate dehydrogenase: DZC78_06655.

Reductive pentose phosphate cycle (Calvin cycle) (module M00165, partly present):
(1) CO2 + D-Ribulose 1,5-bisphosphate => 3-Phospho-D-glycerate. Reaction R00024. No gene is listed for this step.
(2) 3-Phospho-D-glycerate => 3-Phospho-D-glyceroyl phosphate. ATP + 3-Phospho-D-glycerate <=> ADP + 3-Phospho-D-glyceroyl phosphate (R01512, EC 2.7.2.3). Catalysed by phosphoglycerate kinase: pgk (DZC78_10345).
(3) 3-Phospho-D-glyceroyl phosphate => D-Glyceraldehyde 3-phosphate. D-Glyceraldehyde 3-phosphate + Orthophosphate + NAD+ <=> 3-Phospho-D-glyceroyl phosphate + NADH + H+ (R01061, EC 1.2.1.12). Catalysed by glyceraldehyde 3-phosphate dehydrogenase (phosphorylating): gap (DZC78_00945), gap (DZC78_13470), DZC78_15760.
(4) D-Glyceraldehyde 3-phosphate <=> Glycerone phosphate (R01015, EC 5.3.1.1). Catalysed by triosephosphate isomerase (TIM): DZC78_06510.
(5) D-Glyceraldehyde 3-phosphate + Glycerone phosphate => D-Fructose 1,6-bisphosphate. D-Fructose 1,6-bisphosphate <=> Glycerone phosphate + D-Glyceraldehyde 3-phosphate (R01068, EC 4.1.2.13). Catalysed by fructose-bisphosphate aldolase, class II: DZC78_12645.
(6) D-Fructose 1,6-bisphosphate => D-Fructose 6-phosphate. D-Fructose 1,6-bisphosphate + H2O <=> D-Fructose 6-phosphate + Orthophosphate (R00762, EC 3.1.3.11). Catalysed by fructose-1,6-bisphosphatase I: DZC78_11795.
(7) D-Fructose 6-phosphate + D-Glyceraldehyde 3-phosphate <=> D-Erythrose 4-phosphate + D-Xylulose 5-phosphate (R01067, EC 2.2.1.1). Catalysed by transketolase: DZC78_15225, DZC78_15230.
(8) D-Erythrose 4-phosphate + Glycerone phosphate => Sedoheptulose 1,7-bisphosphate. Sedoheptulose 1,7-bisphosphate <=> Glycerone phosphate + D-Erythrose 4-phosphate (R01829, EC 4.1.2.13). Catalysed by fructose-bisphosphate aldolase, class II: DZC78_12645.
(9) From the product of step 7: D-Erythrose 4-phosphate + D-Fructose 6-phosphate => Sedoheptulose 7-phosphate + D-Glyceraldehyde 3-phosphate. Sedoheptulose 7-phosphate + D-Glyceraldehyde 3-phosphate <=> D-Erythrose 4-phosphate + D-Fructose 6-phosphate (R08575, EC 2.2.1.2). Catalysed by transaldolase: fsa (DZC78_00445).
(10) From the product of step 8: Sedoheptulose 1,7-bisphosphate => Sedoheptulose 7-phosphate. Reaction R01845. No gene is listed for this step.
(11) Sedoheptulose 7-phosphate + D-Glyceraldehyde 3-phosphate <=> D-Ribose 5-phosphate + D-Xylulose 5-phosphate (R01641, EC 2.2.1.1). Catalysed by transketolase: DZC78_15225, DZC78_15230.
(12) D-Ribose 5-phosphate <=> D-Ribulose 5-phosphate (R01056, EC 5.3.1.6). Catalysed by ribose 5-phosphate isomerase B: rpiB (DZC78_10215).
(13) From the product of step 11: D-Xylulose 5-phosphate => D-Ribulose 5-phosphate. D-Ribulose 5-phosphate <=> D-Xylulose 5-phosphate (R01529, EC 5.1.3.1). Catalysed by ribulose-phosphate 3-epimerase: DZC78_12560.
(14) D-Ribulose 5-phosphate => D-Ribulose 1,5-bisphosphate. Reaction R01523. No gene is listed for this step.

Further reactions:
* Oxaloacetate => Phosphoenolpyruvate. ATP + Oxaloacetate <=> ADP + Phosphoenolpyruvate + CO2 (R00341, EC 4.1.1.49). Catalysed by phosphoenolpyruvate carboxykinase (ATP): pckA (DZC78_08815).
* (S)-Malate <=> Pyruvate + CO2. (S)-Malate + NADP+ <=> Pyruvate + CO2 + NADPH + H+ (R00216, EC 1.1.1.40). Catalysed by malate dehydrogenase (oxaloacetate-decarboxylating)(NADP+): DZC78_08160.

Modules complete in this genome:
* CAM (Crassulacean acid metabolism), dark (M00168)
